# Riboflavin metabolism - Yersinia aleksiciae
KEGG pathway yak00740
Organism: Yersinia aleksiciae (Prokaryotes > Bacteria > Enterobacteria > Yersinia)
Projected from a reference pathway through KEGG orthologs, so not all of it need apply to this organism.
Class: Metabolism > Metabolism of cofactors and vitamins

Reactions:
  2,5-Diamino-6-(5-phospho-D-ribosylamino)pyrimidin-4(3H)-one => 5-Amino-6-(5'-phosphoribosylamino)uracil. 2,5-Diamino-6-(5-phospho-D-ribosylamino)pyrimidin-4(3H)-one + H2O <=> 5-Amino-6-(5'-phosphoribosylamino)uracil + Ammonia (R03459, EC 3.5.4.26). Catalysed by diaminohydroxyphosphoribosylaminopyrimidine deaminase / 5-amino-6-(5-phosphoribosylamino)uracil reductase: ribD (ACZ76_13890).
  5-Amino-6-(5'-phosphoribosylamino)uracil => 5-Amino-6-(5'-phospho-D-ribitylamino)uracil. 5-Amino-6-(5'-phospho-D-ribitylamino)uracil + NADP+ <=> 5-Amino-6-(5'-phosphoribosylamino)uracil + NADPH + H+ (R03458, EC 1.1.1.193). Catalysed by diaminohydroxyphosphoribosylaminopyrimidine deaminase / 5-amino-6-(5-phosphoribosylamino)uracil reductase: ribD.
  5-Amino-6-(5'-phospho-D-ribitylamino)uracil => 5-Amino-6-(1-D-ribitylamino)uracil. 5-Amino-6-(5'-phospho-D-ribitylamino)uracil + H2O <=> 5-Amino-6-(1-D-ribitylamino)uracil + Orthophosphate (R07280, EC 3.1.3.104). Catalysed by FMN hydrolase / 5-amino-6-(5-phospho-D-ribitylamino)uracil phosphatase: ACZ76_17460; FMN hydrolase / 5-amino-6-(5-phospho-D-ribitylamino)uracil phosphatase: ACZ76_10195.
  D-Ribulose 5-phosphate => L-3,4-Dihydroxybutan-2-one 4-phosphate. D-Ribulose 5-phosphate <=> L-3,4-Dihydroxybutan-2-one 4-phosphate + Formate (R07281, EC 4.1.99.12). Catalysed by 3,4-dihydroxy 2-butanone 4-phosphate synthase: ribB (ACZ76_06245).
  5-Amino-6-(1-D-ribitylamino)uracil + L-3,4-Dihydroxybutan-2-one 4-phosphate => 6,7-Dimethyl-8-(D-ribityl)lumazine. 5-Amino-6-(1-D-ribitylamino)uracil + L-3,4-Dihydroxybutan-2-one 4-phosphate <=> 6,7-Dimethyl-8-(D-ribityl)lumazine + 2 H2O + Orthophosphate (R04457, EC 2.5.1.78). Catalysed by 6,7-dimethyl-8-ribityllumazine synthase: ribH (ACZ76_13895).
  Riboflavin => FMN. ATP + Riboflavin <=> ADP + FMN (R00549, EC 2.7.1.26). Catalysed by riboflavin kinase / FMN adenylyltransferase: ACZ76_12220.
  FMN => FAD. ATP + FMN <=> Diphosphate + FAD (R00161, EC 2.7.7.2). Catalysed by riboflavin kinase / FMN adenylyltransferase: ACZ76_12220.
  FMN => Riboflavin. FMN + H2O <=> Riboflavin + Orthophosphate (R00548, EC 3.1.3.102, 3.1.3.2). Catalysed by 4-phytase / acid phosphatase: ACZ76_01245; FMN hydrolase / 5-amino-6-(5-phospho-D-ribitylamino)uracil phosphatase: ACZ76_17460; FMN hydrolase / 5-amino-6-(5-phospho-D-ribitylamino)uracil phosphatase: ACZ76_10195.
  Riboflavin => Reduced riboflavin. Reduced riboflavin + NADP+ <=> Riboflavin + NADPH + H+ (R05707, EC 1.5.1.41). Catalysed by NAD(P)H-flavin reductase: fre (ACZ76_10560).
  FMN => Reduced FMN. Reduced FMN + NAD+ <=> FMN + NADH + H+ (R05705, EC 1.5.1.41). Catalysed by NAD(P)H-flavin reductase: fre.
  Dimethylallyl phosphate + Reduced FMN => Prenylated FMNH2. Dimethylallyl phosphate + Reduced FMN <=> Prenylated FMNH2 + Orthophosphate (R11225, EC 2.5.1.129). Catalysed by flavin prenyltransferase: ACZ76_02620.
  Riboflavin => Reduced riboflavin. Reduced riboflavin + NAD+ <=> Riboflavin + NADH + H+ (R09750, EC 1.5.1.41). Catalysed by NAD(P)H-flavin reductase: fre.
  Dimethylallyl diphosphate => Dimethylallyl phosphate. Dimethylallyl diphosphate + H2O <=> Dimethylallyl phosphate + Orthophosphate (R12896, EC 3.6.1.-). Catalysed by ADP-ribose diphosphatase: nudF (ACZ76_06220); phosphatase NudJ: ACZ76_17440.
